Nicotinate and nicotinamide metabolism - Sutterella faecalis
KEGG pathway sutk00760
Organism: Sutterella faecalis (Prokaryotes > Bacteria > Betaproteobacteria > Sutterella)
Projected from a reference pathway through KEGG orthologs, so not all of it need apply to this organism.
Class: Metabolism > Metabolism of cofactors and vitamins

Reactions:
- Nicotinate D-ribonucleotide <=> Deamino-NAD+. ATP + Nicotinate D-ribonucleotide <=> Diphosphate + Deamino-NAD+ (R03005, EC 2.7.7.18). Catalysed by nicotinate-nucleotide adenylyltransferase: nadD (FG381_06685).
- Deamino-NAD+ => NAD+. ATP + Deamino-NAD+ + L-Glutamine + H2O <=> AMP + Diphosphate + NAD+ + L-Glutamate (R00257, EC 6.3.5.1). Catalysed by NAD+ synthase (glutamine-hydrolysing): FG381_03300.
- Nicotinate D-ribonucleotide <=> Nicotinate. Nicotinate D-ribonucleotide + Diphosphate + ADP + Orthophosphate <=> Nicotinate + 5-Phospho-alpha-D-ribose 1-diphosphate + ATP + H2O + H+ (R01724, EC 6.3.4.21). Catalysed by nicotinate phosphoribosyltransferase: pncB (FG381_05290).
- Nicotinate D-ribonucleotide => Nicotinate D-ribonucleoside. Nicotinate D-ribonucleotide + H2O <=> Nicotinate D-ribonucleoside + Orthophosphate (R03346, EC 3.1.3.5). Catalysed by 5'-nucleotidase: FG381_07940; 5'/3'-nucleotidase: surE (FG381_05880).
- Nicotinamide D-ribonucleotide <=> NAD+. ATP + Nicotinamide D-ribonucleotide <=> Diphosphate + NAD+ (R00137, EC 2.7.7.18). Catalysed by nicotinate-nucleotide adenylyltransferase: nadD.
- NAD+ => NADP+. ATP + NAD+ <=> ADP + NADP+ (R00104, EC 2.7.1.23). Catalysed by NAD+ kinase: ppnK (FG381_09580).
- NAD+ => Nicotinamide. NAD+ + Histone N6-acetyl-L-lysine + H2O <=> Nicotinamide + Histone-L-lysine + O-Acetyl-ADP-ribose + H+ (R10633, EC 2.3.1.286). Catalysed by NAD-dependent protein deacetylase/lipoamidase: FG381_02490.
- NAD+ => Nicotinamide. NAD+ + Protein N6-acetyl-L-lysine + H2O <=> Nicotinamide + Protein lysine + O-Acetyl-ADP-ribose + H+ (R10634, EC 2.3.1.286). Catalysed by NAD-dependent protein deacetylase/lipoamidase: FG381_02490.
- Nicotinamide D-ribonucleotide => Nicotinate D-ribonucleotide. Nicotinamide D-ribonucleotide + H2O <=> Nicotinate D-ribonucleotide + Ammonia (R02322, EC 3.5.1.42). Catalysed by nicotinamide-nucleotide amidase: FG381_08950.
- Nicotinamide D-ribonucleotide => Nicotinamide-beta-riboside. Nicotinamide D-ribonucleotide + H2O <=> Nicotinamide-beta-riboside + Orthophosphate (R02323, EC 3.1.3.5). Catalysed by 5'-nucleotidase: FG381_07940; 5'/3'-nucleotidase: surE.
